Organism: Rattus norvegicus (translated from human by orthology)

Regulation collected from pathway and interaction resources:
1. A6IH00 acts on [this gene product] [CancerCellMap, HINT, HPRD, InnateDB, IntAct, Lit-BM-17, NetPath, PhosphoPoint, SPIKE, Wang; PMID 10581243, 14743216, 17327220, 17568778, 18307994, 19820708, 21419663, 21903422, 21931555, 24488098, 29251827, 30561431, 32707033, 33961781, 17468758, 21988832, 17823124, 23007157, 23286385, 25409927, 27035970, 16189514]
2. A6IC17 inhibits [this gene product] [HINT, HPRD, InnateDB, IntAct, KEGG, Lit-BM-17, PhosphoPoint, SIGNOR, SPIKE, iPTMnet; PMID 10759890, 12133833, 17568778, 21931555, 25852190, 33961781, 21212807, 17823124, 23007157]
3. Chuk acts on [this gene product] [HINT, HPRD, InnateDB, PhosphoPoint; PMID 12133833, 30561431]
4. Map4k5 acts on [this gene product] [HPRD, PhosphoPoint, SPIKE; PMID 10490605, 16189514]
5. A6IW61 acts on [this gene product] [HPRD, InnateDB, PhosphoPoint; PMID 12133833]
6. Signalling regulators without a cited paper, each activates [this gene product]: Cd40 [Wang]
7. A0A0G2JSI8 regulates transcription of [this gene product] [HTRIdb; PMID 20610535]
8. Foxp3 regulates transcription of [this gene product] [HTRIdb; PMID 20554955]
9. Sox11 (Transcription factor SOX-11) induces transcription of [this gene product] [ExTRI, NTNU.Curated; PMID 23201825]
10. Binding partners, no direction known: [this gene product] [HINT, NetPath; PMID 10490605, 14743216, 30561431]; A6IYM5 [InnateDB, KEGG, Wang; PMID 21419663]; Birc2 [HINT, InnateDB; PMID 21903422, 23524849, 30561431, 33961781]; Fadd [HINT, InnateDB; PMID 21419663, 30561431]; Irf3 [HINT, InnateDB; PMID 17327220, 21419663]; Irf7 [InnateDB, Lit-BM-17; PMID 17823124]; Mavs [InnateDB, Macrophage; PMID 17327220]; Plk1 [HINT, InnateDB, IntAct, Lit-BM-17; PMID 20484576, 33961781, 21988832]; Tnfrsf1b [Cui2007, Wang]; Traf1 [Cui2007, ELM, HINT, HPRD, IntAct, Lit-BM-17, SPIKE, Wang; PMID 12005438, 28155233, 33961781, 8710854, 21988832, 25996949, 16713569]; Traf3 [CancerCellMap, Cui2007, ELM, HINT, HPRD, InnateDB, IntAct, KEGG, Lit-BM-17, NetPath, SPIKE, Wang; PMID 14743216, 12005438, 28155233, 14517219, 17823124, 21903422, 30561431, 33961781, 34084167, 8710854, 22079989, 17145710]; Traf6 [HINT, InnateDB; PMID 19479062, 25861989]; Usp7 [HPRD, SPIKE; PMID 11279055, 16713569]; Zc3h12a [HINT, HPRD, SPIKE; PMID 25861989, 16189514, 17145710]

Target: A0A0G2K130
Identifier: A0A0G2K130